IMP biosynthesis via de novo pathway in Nonomuraea aridisoli

Class: Purine metabolism. Proteins placed by automatic annotation (unreviewed entries).

Sub-pathway: N(1)-(5-phospho-D-ribosyl)glycinamide from 5-phospho-alpha-D-ribose 1-diphosphate
Step 1 of 2: amidophosphoribosyltransferase (EC 2.4.2.14). Genes: purF (C1J01_37665, A0A2W2DEV5)
  5-phospho-beta-D-ribosylamine + L-glutamate + diphosphate = 5-phospho-alpha-D-ribose 1-diphosphate + L-glutamine + H2O [RHEA:14905]
Step 2 of 2: phosphoribosylamine--glycine ligase (EC 6.3.4.13). Genes: purD (C1J01_03260, A0A2W2EEQ0)
  5-phospho-beta-D-ribosylamine + glycine + ATP = N(1)-(5-phospho-beta-D-ribosyl)glycinamide + ADP + phosphate + H(+) [RHEA:17453]

Sub-pathway: N(2)-formyl-N(1)-(5-phospho-D-ribosyl)glycinamide from N(1)-(5-phospho-D-ribosyl)glycinamide (10-formyl THF route)
Step 1 of 1: phosphoribosylglycinamide formyltransferase 1 (EC 2.1.2.2). Genes: purN (C1J01_27765, A0A2W2EP43)
  N(1)-(5-phospho-beta-D-ribosyl)glycinamide + (6R)-10-formyltetrahydrofolate = N(2)-formyl-N(1)-(5-phospho-beta-D-ribosyl)glycinamide + (6S)-5,6,7,8-tetrahydrofolate + H(+) [RHEA:15053]

Sub-pathway: 5-amino-1-(5-phospho-D-ribosyl)imidazole from N(2)-formyl-N(1)-(5-phospho-D-ribosyl)glycinamide
Step 1 of 2: phosphoribosylformylglycinamidine synthase (EC 6.3.5.3). Genes: purL (C1J01_30795, A0A2W2DSD6), purS (C1J01_30810, A0A2W2FC95)
  N(2)-formyl-N(1)-(5-phospho-beta-D-ribosyl)glycinamide + L-glutamine + ATP + H2O = 2-formamido-N(1)-(5-O-phospho-beta-D-ribosyl)acetamidine + L-glutamate + ADP + phosphate + H(+) [RHEA:17129]
Step 1 of 2: phosphoribosylformylglycinamidine synthase (EC 6.3.5.3); glutaminase (EC 3.5.1.2). Genes: purQ (C1J01_30800, A0A2W2DMF2)
  N(2)-formyl-N(1)-(5-phospho-beta-D-ribosyl)glycinamide + L-glutamine + ATP + H2O = 2-formamido-N(1)-(5-O-phospho-beta-D-ribosyl)acetamidine + L-glutamate + ADP + phosphate + H(+) [RHEA:17129]
  L-glutamine + H2O = L-glutamate + NH4(+) [RHEA:15889]
Step 2 of 2: phosphoribosylformylglycinamidine cyclo-ligase (EC 6.3.3.1). Genes: purM (C1J01_37660, A0A2W2DBR2)
  2-formamido-N(1)-(5-O-phospho-beta-D-ribosyl)acetamidine + ATP = 5-amino-1-(5-phospho-beta-D-ribosyl)imidazole + ADP + phosphate + H(+) [RHEA:23032]

Sub-pathway: 5-amino-1-(5-phospho-D-ribosyl)imidazole-4-carboxylate from 5-amino-1-(5-phospho-D-ribosyl)imidazole (N5-CAIR route)
Step 1 of 2: 5-(carboxyamino)imidazole ribonucleotide synthase (EC 6.3.4.18). Genes: purK (C1J01_20220, A0A2W2DXP9)
  5-amino-1-(5-phospho-beta-D-ribosyl)imidazole + hydrogencarbonate + ATP = 5-carboxyamino-1-(5-phospho-D-ribosyl)imidazole + ADP + phosphate + 2 H(+) [RHEA:19317]
Step 2 of 2: 5-(carboxyamino)imidazole ribonucleotide mutase (EC 5.4.99.18). Genes: purE (C1J01_20215, A0A2W2EIV2)
  5-carboxyamino-1-(5-phospho-D-ribosyl)imidazole + H(+) = 5-amino-1-(5-phospho-D-ribosyl)imidazole-4-carboxylate [RHEA:13193]

Sub-pathway: 5-amino-1-(5-phospho-D-ribosyl)imidazole-4-carboxamide from 5-amino-1-(5-phospho-D-ribosyl)imidazole-4-carboxylate
Step 1 of 2: phosphoribosylaminoimidazolesuccinocarboxamide synthase (EC 6.3.2.6). Genes: purC (C1J01_03265, A0A2W2F094)
  5-amino-1-(5-phospho-D-ribosyl)imidazole-4-carboxylate + L-aspartate + ATP = (2S)-2-[5-amino-1-(5-phospho-beta-D-ribosyl)imidazole-4-carboxamido]succinate + ADP + phosphate + 2 H(+) [RHEA:22628]
Step 2 of 2: adenylosuccinate lyase (EC 4.3.2.2). Genes: C1J01_18925 (A0A2W2F6G8)
  (2S)-2-[5-amino-1-(5-phospho-beta-D-ribosyl)imidazole-4-carboxamido]succinate = 5-amino-1-(5-phospho-beta-D-ribosyl)imidazole-4-carboxamide + fumarate [RHEA:23920]
  N(6)-(1,2-dicarboxyethyl)-AMP = fumarate + AMP [RHEA:16853]

Sub-pathway: formate from 10-formyl-5,6,7,8-tetrahydrofolate
Step 1 of 1: formyltetrahydrofolate deformylase (EC 3.5.1.10). Genes: purU (C1J01_11620, A0A2W2ES55)
  (6R)-10-formyltetrahydrofolate + H2O = (6S)-5,6,7,8-tetrahydrofolate + formate + H(+) [RHEA:19833]

Not placed at a step:
Other members. Genes: C1J01_27770 (A0A2W2EBG2)
